Pathway: Aminoacyl-tRNA biosynthesis - Serratia ureilytica
KEGG pathway suri00970
Organism: Serratia ureilytica (Prokaryotes > Bacteria > Enterobacteria > Serratia)
Derived from the reference map by orthology, which does not show that the pathway is active here.
Class: Genetic Information Processing > Translation

## Reactions
L-Tyrosine => L-Tyrosyl-tRNA(Tyr). ATP + L-Tyrosine + tRNA(Tyr) <=> AMP + Diphosphate + L-Tyrosyl-tRNA(Tyr) (R02918, EC 6.1.1.1). Catalysed by tyrosyl-tRNA synthetase: tyrS (J0X03_12760).
L-Alanine => L-Alanyl-tRNA. ATP + L-Alanine + tRNA(Ala) <=> AMP + Diphosphate + L-Alanyl-tRNA (R03038, EC 6.1.1.7). Catalysed by alanyl-tRNA synthetase: alaS (J0X03_19875).
L-Arginine => L-Arginyl-tRNA(Arg). ATP + L-Arginine + tRNA(Arg) <=> AMP + Diphosphate + L-Arginyl-tRNA(Arg) (R03646, EC 6.1.1.19). Catalysed by arginyl-tRNA synthetase: argS (J0X03_09920).
L-Asparagine => L-Asparaginyl-tRNA(Asn). ATP + L-Asparagine + tRNA(Asn) <=> AMP + Diphosphate + L-Asparaginyl-tRNA(Asn) (R03648, EC 6.1.1.22). Catalysed by asparaginyl-tRNA synthetase: asnS (J0X03_15130).
L-Cysteine => L-Cysteinyl-tRNA(Cys). ATP + L-Cysteine + tRNA(Cys) <=> AMP + Diphosphate + L-Cysteinyl-tRNA(Cys) (R03650, EC 6.1.1.16). Catalysed by cysteinyl-tRNA synthetase: cysS (J0X03_18185).
L-Glutamine => Glutaminyl-tRNA. ATP + L-Glutamine + tRNA(Gln) <=> AMP + Diphosphate + Glutaminyl-tRNA (R03652, EC 6.1.1.18). Catalysed by glutaminyl-tRNA synthetase: glnS (J0X03_17855).
Glycine => Glycyl-tRNA(Gly). ATP + Glycine + tRNA(Gly) <=> AMP + Diphosphate + Glycyl-tRNA(Gly) (R03654, EC 6.1.1.14). Catalysed by glycyl-tRNA synthetase alpha chain: glyQ (J0X03_23655); glycyl-tRNA synthetase beta chain: glyS (J0X03_23650).
L-Histidine => L-Histidyl-tRNA(His). ATP + L-Histidine + tRNA(His) <=> AMP + Diphosphate + L-Histidyl-tRNA(His) (R03655, EC 6.1.1.21). Catalysed by histidyl-tRNA synthetase: hisS (J0X03_05320).
L-Isoleucine => L-Isoleucyl-tRNA(Ile). ATP + L-Isoleucine + tRNA(Ile) <=> AMP + Diphosphate + L-Isoleucyl-tRNA(Ile) (R03656, EC 6.1.1.5). Catalysed by isoleucyl-tRNA synthetase: ileS (J0X03_20675).
L-Leucine => L-Leucyl-tRNA. ATP + L-Leucine + tRNA(Leu) <=> AMP + Diphosphate + L-Leucyl-tRNA (R03657, EC 6.1.1.4). Catalysed by leucyl-tRNA synthetase: leuS (J0X03_17995).
L-Lysine => L-Lysyl-tRNA. ATP + L-Lysine + tRNA(Lys) <=> AMP + Diphosphate + L-Lysyl-tRNA (R03658, EC 6.1.1.6). Catalysed by lysyl-tRNA synthetase, class II: lysS (J0X03_03930).
L-Methionine => L-Methionyl-tRNA. ATP + L-Methionine + tRNA(Met) <=> AMP + Diphosphate + L-Methionyl-tRNA (R03659, EC 6.1.1.10). Catalysed by methionyl-tRNA synthetase: metG (J0X03_15985).
L-Methionyl-tRNA + 10-Formyltetrahydrofolate <=> Tetrahydrofolate + N-Formylmethionyl-tRNA (R03940, EC 2.1.2.9). Catalysed by methionyl-tRNA formyltransferase: fmt (J0X03_01715).
L-Phenylalanine => L-Phenylalanyl-tRNA(Phe). ATP + L-Phenylalanine + tRNA(Phe) <=> AMP + Diphosphate + L-Phenylalanyl-tRNA(Phe) (R03660, EC 6.1.1.20). Catalysed by phenylalanyl-tRNA synthetase alpha chain: pheS (J0X03_13140); phenylalanyl-tRNA synthetase beta chain: pheT (J0X03_13135).
L-Proline => L-Prolyl-tRNA(Pro). ATP + L-Proline + tRNA(Pro) <=> AMP + Diphosphate + L-Prolyl-tRNA(Pro) (R03661, EC 6.1.1.15). Catalysed by prolyl-tRNA synthetase: proS (J0X03_04600).
L-Serine => L-Seryl-tRNA(Ser). ATP + L-Serine + tRNA(Ser) <=> AMP + Diphosphate + L-Seryl-tRNA(Ser) (R03662, EC 6.1.1.11). Catalysed by seryl-tRNA synthetase: serS (J0X03_15295).
L-Threonine => L-Threonyl-tRNA(Thr). ATP + L-Threonine + tRNA(Thr) <=> AMP + Diphosphate + L-Threonyl-tRNA(Thr) (R03663, EC 6.1.1.3). Catalysed by threonyl-tRNA synthetase: thrS (J0X03_13165).
L-Tryptophan => L-Tryptophanyl-tRNA(Trp). ATP + L-Tryptophan + tRNA(Trp) <=> AMP + Diphosphate + L-Tryptophanyl-tRNA(Trp) (R03664, EC 6.1.1.2). Catalysed by tryptophanyl-tRNA synthetase: trpS (J0X03_01310), trpS (J0X03_16830).
L-Valine => L-Valyl-tRNA(Val). ATP + L-Valine + tRNA(Val) <=> AMP + Diphosphate + L-Valyl-tRNA(Val) (R03665, EC 6.1.1.9). Catalysed by valyl-tRNA synthetase: J0X03_21505.
L-Aspartate => L-Aspartyl-tRNA(Asp). tRNA(Asp) + L-Aspartate + ATP <=> L-Aspartyl-tRNA(Asp) + Diphosphate + AMP (R05577, EC 6.1.1.12). Catalysed by aspartyl-tRNA synthetase: aspS (J0X03_09990).
L-Glutamate => L-Glutamyl-tRNA(Glu). tRNA(Glu) + L-Glutamate + ATP <=> L-Glutamyl-tRNA(Glu) + Diphosphate + AMP (R05578, EC 6.1.1.17). Catalysed by glutamyl-tRNA synthetase: gltX (J0X03_06325).
L-Serine => L-Seryl-tRNA(Sec). ATP + L-Serine + tRNA(Sec) <=> AMP + Diphosphate + L-Seryl-tRNA(Sec) (R08218, EC 6.1.1.11). Catalysed by seryl-tRNA synthetase: serS.
L-Seryl-tRNA(Sec) => L-Selenocysteinyl-tRNA(Sec). L-Seryl-tRNA(Sec) + Selenophosphoric acid <=> L-Selenocysteinyl-tRNA(Sec) + Orthophosphate (R08219, EC 2.9.1.1). Catalysed by L-seryl-tRNA(Ser) seleniumtransferase: J0X03_02400, selA (J0X03_23550).

## Other genes on the map
J0X03_00540: tRNA-Ala [K14218]
J0X03_04645: tRNA-Ala [K14218]
J0X03_06335: tRNA-Ala [K14218]
J0X03_06340: tRNA-Ala [K14218]
J0X03_22500: tRNA-Ala [K14218]
J0X03_06540: tRNA-Arg [K14219]
J0X03_18160: tRNA-Arg [K14219]
J0X03_19845: tRNA-Arg [K14219]
J0X03_19850: tRNA-Arg [K14219]
J0X03_19855: tRNA-Arg [K14219]
J0X03_19860: tRNA-Arg [K14219]
J0X03_23165: tRNA-Arg [K14219]
J0X03_07680: tRNA-Asn [K14220]
J0X03_07855: tRNA-Asn [K14220]
J0X03_08035: tRNA-Asn [K14220]
J0X03_08100: tRNA-Asn [K14220]
J0X03_00555: tRNA-Asp [K14221]
J0X03_19550: tRNA-Asp [K14221]
J0X03_19600: tRNA-Asp [K14221]
J0X03_14695: tRNA-Cys [K14222]
J0X03_17905: tRNA-Gln [K14223]
J0X03_17910: tRNA-Gln [K14223]
J0X03_17920: tRNA-Gln [K14223]
J0X03_01760: tRNA-Glu [K14224]
J0X03_19615: tRNA-Glu [K14224]
J0X03_22710: tRNA-Glu [K14224]
J0X03_24070: tRNA-Glu [K14224]
J0X03_03935: tRNA-Gly [K14225]
J0X03_14705: tRNA-Gly [K14225]
J0X03_22160: tRNA-Gly [K14225]
J0X03_22165: tRNA-Gly [K14225]
J0X03_22170: tRNA-Gly [K14225]
J0X03_22660: tRNA-Gly [K14225]
J0X03_23160: tRNA-His [K14226]
J0X03_00535: tRNA-Ile [K14227]
J0X03_04640: tRNA-Ile [K14227]
J0X03_22505: tRNA-Ile [K14227]
J0X03_14690: tRNA-Leu [K14228]
J0X03_17900: tRNA-Leu [K14228]
J0X03_20940: tRNA-Leu [K14228]
J0X03_20945: tRNA-Leu [K14228]
J0X03_20950: tRNA-Leu [K14228]
J0X03_21475: tRNA-Leu [K14228]
J0X03_21835: tRNA-Leu [K14228]
J0X03_23155: tRNA-Leu [K14228]
J0X03_06315: tRNA-Lys [K14229]
J0X03_17565: tRNA-Lys [K14229]
J0X03_17580: tRNA-Lys [K14229]
J0X03_17590: tRNA-Lys [K14229]
J0X03_17600: tRNA-Lys [K14229]
J0X03_02785: tRNA-Ile [K14230]
J0X03_04325: tRNA-Met [K14230]
J0X03_04330: tRNA-Met [K14230]
J0X03_04335: tRNA-Met [K14230]
J0X03_17895: tRNA-Met [K14230]
J0X03_17915: tRNA-Met [K14230]
J0X03_21830: tRNA-Met [K14230]
J0X03_03165: tRNA-Phe [K14231]
J0X03_22300: tRNA-Phe [K14231]
J0X03_07240: tRNA-Pro [K14232]
J0X03_23150: tRNA-Pro [K14232]
J0X03_23360: tRNA-Pro [K14232]
J0X03_07200: tRNA-Ser [K14233]
J0X03_08110: tRNA-Ser [K14233]
J0X03_14245: tRNA-Ser [K14233]
J0X03_14250: tRNA-Ser [K14233]
J0X03_14945: tRNA-Ser [K14233]
J0X03_19865: tRNA-Ser [K14233]
J0X03_01775: tRNA-Thr [K14234]
J0X03_07205: tRNA-Thr [K14234]
J0X03_19295: tRNA-Thr [K14234]
J0X03_22655: tRNA-Thr [K14234]
J0X03_22675: tRNA-Thr [K14234]
J0X03_00560: tRNA-Trp [K14235]
J0X03_10325: tRNA-Tyr [K14236]
J0X03_10330: tRNA-Tyr [K14236]
J0X03_22670: tRNA-Tyr [K14236]
J0X03_06320: tRNA-Val [K14237]
J0X03_12915: tRNA-Val [K14237]
J0X03_12920: tRNA-Val [K14237]
J0X03_12925: tRNA-Val [K14237]
J0X03_17570: tRNA-Val [K14237]
J0X03_17595: tRNA-Val [K14237]
J0X03_23470: tRNA-Sec [K14238]
